Organism: Mobiluncus curtisii ATCC 43063, genome GCF_000196535.1 (Actinomycetota); 4 of 7 orthologous groups of one pathway present.

- PncA, Ureidoacrylate amidohydrolase (COG1335; EC 3.5.1.110): HMPREF0573_RS02185 (WP_004008452.1, 198 aa)
- NfnB, Malonic semialdehyde reductase (COG0778; EC 1.1.1.298): HMPREF0573_RS02240 (WP_004008461.1, 249 aa), HMPREF0573_RS06395 (WP_013189292.1, 238 aa)
- YdfG, 3-hydroxy acid dehydrogenase (COG4221; 1.1.1.298;EC 1.1.1.381): HMPREF0573_RS07105 (WP_013189398.1, 283 aa)
- UraA, Xanthine/uracil permease (COG2233): HMPREF0573_RS02940 (WP_013188848.1, 474 aa)
Not found in this genome: SsuD (COG2141), RidA (COG0251), RutF (COG1853)

Pathway or system: Pyrimidine degradation.
